Tryptophan metabolism in Bacteroides dorei CL02T00C15
Subsystem of AGORA2 Bacteroides dorei CL02T00C15, a genome-scale metabolic model of Bacteroides dorei CL02T00C15, version 2.01. It holds 13 reactions and 15 genes.

1. 3-Hydroxykynurenamine Decarboxy-Lyase, EC 1.1.1.59
   3-hydroxy-L-kynurenine + H+ → 3-Hydroxykynurenamine + CO2  (cytosol)
   Genes: GKD17_RS04620 [WP_007837060.1]

2. anthranilate synthase, EC 4.1.3.27
   chorismate + L-glutamine → anthranilate + L-glutamate + H+ + Pyruvate  (cytosol)
   Genes: 997875.3.1603_2.peg or 997875.3.1604_1.peg

3. anthranilate phosphoribosyltransferase, EC 2.4.2.18
   anthranilate + 5-Phospho-alpha-D-ribose 1-diphosphate → Diphosphate + N-(5-Phospho-D-ribosyl)anthranilate  (cytosol)
   Genes: 997875.3.1602_5.peg

4. phosphoribosylanthranilate isomerase, EC 5.3.1.24
   N-(5-Phospho-D-ribosyl)anthranilate ⇌ 1-(2-Carboxyphenylamino)-1-deoxy-D-ribulose 5-phosphate  (cytosol)
   Genes: 997875.3.1600_6.peg

5. indole-3-glycerol-phosphate synthase, EC 4.1.1.48
   1-(2-Carboxyphenylamino)-1-deoxy-D-ribulose 5-phosphate + H+ → C-(3-Indolyl)-glycerol 3-phosphate + CO2 + H2O  (cytosol)
   Genes: 997875.3.1601_9.peg

6. tryptophan synthase (indoleglycerol phosphate), EC 4.2.1.20
   C-(3-Indolyl)-glycerol 3-phosphate + L-serine → Glyceraldehyde 3-phosphate + H2O + L-tryptophan  (cytosol)
   Genes: 997875.3.1599_10.peg or 997875.3.1605_11.peg

7. (1S,2R)-1-C-(indol-3-yl)glycerol 3-phosphate, EC 4.2.1.20
   C-(3-Indolyl)-glycerol 3-phosphate ⇌ Glyceraldehyde 3-phosphate + Indole  (cytosol)
   Genes: HMPREF1063_RS17300 and HMPREF1063_RS17270

8. tryptophan synthase (indole), EC 4.2.1.122, 4.2.1.20
   Indole + L-serine → H2O + L-tryptophan  (cytosol)
   Genes: HMPREF1063_RS17270 and HMPREF1063_RS17300

9. anthranilate synthase 2, EC 4.1.3.27
   chorismate + Ammonium → anthranilate + H2O + H+ + Pyruvate  (cytosol)
   Genes: HMPREF1063_RS17280 and HMPREF1063_RS17275

10. 5-(2-Formylethyl)-4,6-dihydroxypicolinate: NADP+ Oxidoreductase
   5-(beta-Formylethyl)-4,6-dihydroxypicolinate + H2O + NADP+ ⇌ 5-(beta-Carboxyethyl)-4,6-dihydroxypicolinate + 2 H+ + NADPH  (cytosol)
   Genes: HMPREF1063_RS18860 or WP_007845942.1

11. 5-(2-Formylethyl)-4,6-dihydroxypicolinate: NAD+ Oxidoreductase
   5-(beta-Formylethyl)-4,6-dihydroxypicolinate + H2O + NAD+ ⇌ 5-(beta-Carboxyethyl)-4,6-dihydroxypicolinate + 2 H+ + NADH  (cytosol)
   Genes: WP_007845942.1 or HMPREF1063_RS18860

12. 3-Hydroxyanthranilate carboxylyase
   3-hydroxyanthranilate ⇌ 2-Aminophenol + CO2  (cytosol)
   Genes: GKD17_RS04620 [WP_007837060.1]

13. Picolinic Acid Decarboxylase, EC 4.1.1.45
   cis,cis-2-amino-3-(3-oxoprop-1-enyl)but-2-enedioate + H+ → 2-aminomuconate 6-semialdehyde(1-) + CO2  (cytosol)
   Genes: pckA [WP_007833719.1]

Genes: GKD17_RS04620, 997875.3.1602_5.peg, 997875.3.1603_2.peg, 997875.3.1604_1.peg, HMPREF1063_RS17280, HMPREF1063_RS17275, HMPREF1063_RS18860, WP_007845942.1, 997875.3.1601_9.peg, pckA, 997875.3.1600_6.peg, 997875.3.1599_10.peg, 997875.3.1605_11.peg, HMPREF1063_RS17270, HMPREF1063_RS17300